# Vesicle trafficking > ER export trafficking > vesicle tethering > TRAPP-I tethering complex > component TRAPPC5/TRS31

Organism: Utricularia gibba
Source: MapMan bin assignment (PLAZA 5.0)

Genes assigned to this bin (1):
- unitig_0.g919

Identifier: 22.1.3.1.5
Parent bin: Vesicle trafficking > ER export trafficking > vesicle tethering > TRAPP-I tethering complex
